DNA damage response > DNA damage sensing and signalling > DNA damage checkpoint activation > ATR-ATRIP DNA damage sensor complex
Dioscorea dumetorum, MapMan bin assignment (PLAZA 5.0)

Identifier: 14.1.3.1
Parent bin: DNA damage response > DNA damage sensing and signalling > DNA damage checkpoint activation
Child terms with annotated genes: DNA damage response > DNA damage sensing and signalling > DNA damage checkpoint activation > ATR-ATRIP DNA damage sensor complex > kinase component ATR (1)

DNA damage response > DNA damage sensing and signalling > DNA damage checkpoint activation > ATR-ATRIP DNA damage sensor complex > kinase component ATR (1):
- DDU689G0347
